Transport, extracellular in Acetobacterium dehalogenans DSM 11527
Subsystem of EMBL GEMs Acetobacterium dehalogenans DSM 11527, a genome-scale metabolic model of Acetobacterium dehalogenans DSM 11527. It holds 35 reactions and 21 genes.
The model file names no subsystems; reactions are grouped by the subsystem or pathway that their identifiers have in BiGG, VMH, KEGG or MetaCyc, so a group may be only a fragment of its pathway.

1. Acetoacetate transport via proton symport
   Acetoacetate [extracellular space] + H+ [extracellular space] ⇌ Acetoacetate [cytosol] + H+ [cytosol]

2. Acetaldehyde reversible transport
   Acetaldehyde [extracellular space] ⇌ Acetaldehyde [cytosol]
   Genes: none (spontaneous)

3. 2 oxoglutarate reversible transport via symport
   2-Oxoglutarate [extracellular space] + H+ [extracellular space] ⇌ 2-Oxoglutarate [cytosol] + H+ [cytosol]
   Genes: WP_026395902.1

4. L alanine reversible transport via proton symport
   L-Alanine [extracellular space] + H+ [extracellular space] ⇌ L-Alanine [cytosol] + H+ [cytosol]
   Genes: WP_051355805.1

5. Alanine-Sodium symporter
   L-Alanine [extracellular space] + Sodium [extracellular space] → L-Alanine [cytosol] + Sodium [cytosol]
   Genes: WP_026395406.1 or WP_051355805.1

6. L arganine reversible transport via proton symport
   L-Arginine [extracellular space] + H+ [extracellular space] → L-Arginine [cytosol] + H+ [cytosol]
   Genes: WP_084504858.1

7. Benzoate transport (diffusion)
   Benzoate [extracellular space] ⇌ Benzoate [cytosol]
   Genes: none (spontaneous)

8. Lysine/Cadaverine antiporter
   1,5-Diaminopentane [cytosol] + H+ [extracellular space] + L-Lysine [extracellular space] → H+ [cytosol] + L-Lysine [cytosol] + 1,5-Diaminopentane [extracellular space]

9. Choline transport via proton symport
   Choline [extracellular space] + H+ [extracellular space] ⇌ Choline [cytosol] + H+ [cytosol]
   Genes: WP_084505031.1

10. CO2 transporter via diffusion
   CO2 [extracellular space] ⇌ CO2 [cytosol]
   Genes: none (spontaneous)

11. CO transporter via diffusion
   Carbon monoxide [cytosol] ⇌ Carbon monoxide [extracellular space]

12. Carnitine/butyrobetaine antiporter
   Gamma-butyrobetaine [cytosol] + L-Carnitine [extracellular space] → L-Carnitine [cytosol] + Gamma-butyrobetaine [extracellular space]
   Genes: WP_026393683.1

13. Cytidine transport in via sodium symport
   Cytidine [extracellular space] + Sodium [extracellular space] → Cytidine [cytosol] + Sodium [cytosol]

14. M-diaminopimelic acid ABC transport
   ATP [cytosol] + H2O [cytosol] + Meso-2,6-Diaminoheptanedioate [extracellular space] → Meso-2,6-Diaminoheptanedioate [cytosol] + ADP [cytosol] + H+ [cytosol] + Phosphate [cytosol]

15. D lactate transport via proton symport
   H+ [extracellular space] + D-Lactate [extracellular space] ⇌ H+ [cytosol] + D-Lactate [cytosol]
   Genes: WP_026395075.1

16. Glycine reversible transport via proton symport
   Glycine [extracellular space] + H+ [extracellular space] ⇌ Glycine [cytosol] + H+ [cytosol]
   Genes: WP_051355805.1

17. H2O transport via diffusion
   H2O [extracellular space] ⇌ H2O [cytosol]
   Genes: none (spontaneous)

18. H2St
   Hydrogen sulfide [extracellular space] ⇌ Hydrogen sulfide [cytosol]
   Genes: none (spontaneous)

19. Potassium reversible transport  via proton symport
   H+ [extracellular space] + Potassium [extracellular space] → H+ [cytosol] + Potassium [cytosol]
   Genes: WP_026393213.1 or WP_026393469.1

20. Melibiose transport in via symport
   H+ [extracellular space] + Melibiose [extracellular space] → H+ [cytosol] + Melibiose [cytosol]
   Genes: WP_026394332.1

21. Sodium proton antiporter  HNA is 11
   Sodium [cytosol] + H+ [extracellular space] → H+ [cytosol] + Sodium [extracellular space]
   Genes: WP_026393325.1 or WP_026394744.1 or WP_026394747.1 or WP_026395864.1

22. Ammonia reversible transport
   Ammonium [extracellular space] ⇌ Ammonium [cytosol]
   Genes: WP_026393387.1 or WP_026395022.1 or WP_026395024.1 (can also be spontaneous)

23. NMN permease
   NMN [extracellular space] → NMN [cytosol]

24. NO transport (diffusion)
   Nitric oxide [extracellular space] ⇌ Nitric oxide [cytosol]

25. O2 transport  diffusion
   O2 [extracellular space] ⇌ O2 [cytosol]
   Genes: none (spontaneous)

26. Phosphate reversible transport via symport
   H+ [extracellular space] + Phosphate [extracellular space] ⇌ H+ [cytosol] + Phosphate [cytosol]
   Genes: WP_026393978.1

27. L proline reversible transport via proton symport
   H+ [extracellular space] + L-Proline [extracellular space] ⇌ H+ [cytosol] + L-Proline [cytosol]
   Genes: WP_026393326.1

28. Na+/Proline-L symporter
   Sodium [extracellular space] + L-Proline [extracellular space] → Sodium [cytosol] + L-Proline [cytosol]
   Genes: WP_026393326.1

29. Putrescine/ornithine antiporter
   Ornithine [cytosol] + Putrescine [extracellular space] ⇌ Putrescine [cytosol] + Ornithine [extracellular space]
   Genes: WP_026394438.1

30. Spermidine transport out via proton antiport
   Spermidine [cytosol] + H+ [extracellular space] → H+ [cytosol] + Spermidine [extracellular space]

31. Thiamine transport in via proton symport
   H+ [extracellular space] + Thiamin [extracellular space] → H+ [cytosol] + Thiamin [cytosol]

32. Urea transport via facilitate diffusion
   Urea [extracellular space] ⇌ Urea [cytosol]

33. Uridine transport in via proton symport
   H+ [extracellular space] + Uridine [extracellular space] → H+ [cytosol] + Uridine [cytosol]

34. Citrate transport via succinate antiport
   Succinate [cytosol] + Citrate [extracellular space] → Citrate [cytosol] + Succinate [extracellular space]
   Genes: WP_026394232.1

35. Succinate transport via proton symport
   H+ [extracellular space] + Succinate [extracellular space] ⇌ H+ [cytosol] + Succinate [cytosol]
   Genes: WP_026395902.1

Genes: WP_026395902.1, WP_051355805.1, WP_026395406.1, WP_084504858.1, WP_084505031.1, WP_026394232.1, WP_026393683.1, WP_026395075.1, WP_026393213.1, WP_026393469.1, WP_026394332.1, WP_026393325.1, WP_026394744.1, WP_026394747.1, WP_026395864.1, WP_026393387.1, WP_026395022.1, WP_026395024.1, WP_026393978.1, WP_026393326.1, WP_026394438.1